Organism: Mimulus guttatus
Source: MguttatusCyc enzyme list, placed on PMN pathways by enzyme name (computationally predicted pathway/genome database)

Steps:
1. pyruvate + L-glutamate <=> L-alanine + 2-oxoglutarate (EC 2.6.1.2)
   no enzyme is linked to this step in the database
   follows step 3
2. L-alanine => L-alanine [out]
   no enzyme is linked to this step in the database
3. 2-oxoglutarate + L-alanine <=> L-glutamate + pyruvate (EC 2.6.1.2)
   no enzyme is linked to this step in the database
   follows step 1
4. pyruvate + phosphate + ATP <=> H+ + phosphoenolpyruvate + AMP + diphosphate (EC 2.7.9.1)
   enzyme: pyruvate phosphate dikinase, encoded by Migut.G00282, Migut.G00280
5. phosphoenolpyruvate => phosphoenolpyruvate [out]
   no enzyme is linked to this step in the database
6. phosphoenolpyruvate + hydrogen carbonate => phosphate + oxaloacetate (EC 4.1.1.31)
   enzyme: phosphoenolpyruvate carboxylase, encoded by Migut.E00286, Migut.M00260, Migut.M00734, Migut.H01993
   follows step 4
7. oxaloacetate + L-glutamate <=> L-aspartate + 2-oxoglutarate (EC 2.6.1.1)
   enzyme: aspartate transaminase, encoded by Migut.K00507, Migut.A00003, Migut.E01514, Migut.H02142, Migut.H02387, Migut.F00421, Migut.L00103
   follows step 9
8. L-aspartate => L-aspartate [out]
   no enzyme is linked to this step in the database
9. L-aspartate + 2-oxoglutarate <=> L-glutamate + oxaloacetate (EC 2.6.1.1)
   no enzyme is linked to this step in the database
   follows step 7
10. H+ + NADPH + oxaloacetate <=> (S)-malate + NADP+ (EC 1.1.1.82)
   enzyme: malate dehydrogenase (NADP), encoded by Migut.K00532, Migut.I00900, Migut.E01535, Migut.A00187, Migut.N00148, Migut.J01106, Migut.D00993, Migut.F01686
   follows step 6
11. (S)-malate => (S)-malate [out]
   no enzyme is linked to this step in the database
12. (S)-malate + NADP+ => pyruvate + CO2 + NADPH (EC 1.1.1.40)
   enzyme: malate dehydrogenase, encoded by Migut.D01813, Migut.K00532, Migut.I00900, Migut.I00183, Migut.E01535, Migut.A00187, Migut.N00148, Migut.J01106, Migut.N01763, Migut.H00307, Migut.H01978, Migut.N01114, Migut.G00518, Migut.N00269, Migut.H01977, Migut.D00993, Migut.F01686
   follows step 10
13. oxaloacetate + ATP <=> CO2 + phosphoenolpyruvate + ADP (EC 4.1.1.49)
   enzyme: phosphoenolpyruvate carboxykinase (ATP), encoded by Migut.L00445, Migut.C00414, Migut.O00438, Migut.N00268, Migut.N02830, Migut.H00303
   follows step 9, 6
14. CO2 + H2O <=> hydrogen carbonate + H+ (EC 4.2.1.1)
   enzyme: carbonic anhydrase, encoded by Migut.L01417, Migut.L01784, Migut.D02246, Migut.L01718, Migut.B00559, Migut.K00103, Migut.E00162, Migut.J01717, Migut.J01718, Migut.J01720, Migut.J00449, Migut.J01029, Migut.J01719, Migut.H00113
   follows step 12

Genes (50): Migut.G00282, Migut.G00280, Migut.E00286, Migut.M00260, Migut.M00734, Migut.H01993, Migut.K00507, Migut.A00003, Migut.E01514, Migut.H02142, Migut.H02387, Migut.F00421, Migut.L00103, Migut.K00532, Migut.I00900, Migut.E01535, Migut.A00187, Migut.N00148, Migut.J01106, Migut.D00993, Migut.F01686, Migut.D01813, Migut.I00183, Migut.N01763, Migut.H00307, Migut.H01978, Migut.N01114, Migut.G00518, Migut.N00269, Migut.H01977, Migut.L00445, Migut.C00414, Migut.O00438, Migut.N00268, Migut.N02830, Migut.H00303, Migut.L01417, Migut.L01784, Migut.D02246, Migut.L01718, Migut.B00559, Migut.K00103, Migut.E00162, Migut.J01717, Migut.J01718, Migut.J01720, Migut.J00449, Migut.J01029, Migut.J01719, Migut.H00113

This is the pathway C4 photosynthetic carbon assimilation cycle, PEPCK type

Identifier: PWY-7117
Synonyms: C4 photosynthesis, PEPCK type
Pathway class: Photosynthesis
Expected taxonomic range: Magnoliopsida; Poaceae
Expected taxonomic range: Poaceae
References: PMID 17337522, 8215437, 20188622

Summary (from the reference record of this pathway):
RUBISCO (ribulose bisphosphate carboxylase/oxygenase) has both carboxylase (photosynthetic CO2 fixation) and oxygenase (photorespiration) activities. The carboxylase activity requires high CO2/O2 ratio to fix CO2, whereas the oxygenase activity acts at a decreased CO2/O2 ratio. At the time when RUBISCO first evolved, atmospheric CO2 concentration was very high and favored its carboxylase activity. However, later in evolution, atmospheric O2 began to rise and RUBISCO's oxygenase activity increased while carboxylase activity decreased. At current CO2 levels, photorespiration can reduce photosynthesis by more than 40%. C4 plants have evolved to respond to lowered CO2 level. The C4 photosynthetic carbon assimilation cycle depends on a specific Kranz anatomy to transport CO2 from the mesophyll cells to bundle sheath cells via C4 acids. Once inside the bundle sheath cells, CO2 is released from the C4 acids and thus generates a much higher concentration of CO2 to achieve a suppression of photorespiration and maximization of photosynthesis. There are at least three variations of the C4 photosynthetic carbon assimilation cycle in plants, namely the NADP-ME, NAD-ME, or PEPCK type. The major difference between the NADP- and NAD-ME types is the cosubstrate (NADP v.s. NAD) used by the malic enzyme that releases CO2 from malate. The PEPCK type employs a phosphoenolpyruvate carboxykinase to release CO2 from the C4 acid oxaloacetate (OAA). Depicted here is the PEPCK (phosphoenolpyruvate carboxykinase) variant. Note that the pathway spans two cell types, mesophyll and bundle sheath. The initial CO2 fixation occurs in the mesophyll cells in the form of OAA which is subsequently converted to aspartate. Aspartate enters the bundle sheath cells and is converted to back to OAA. Inside the bundle sheathe cells CO2 is released from OAA by PEPCK. Pyruvate reenters the mesophyll cells and replenishes phosphoenolpyruvate. While not all OAAs initially formed in the mesophyll cells following carbon fixation are converted to aspartate. Some are converted to malate. Malate enters the bundle sheath cells and releases CO2 by a malic enzyme, similar to the NAD-ME C4 pathway. The major reason for a NAD-ME portion of C4 pathway in the PEPCK type is to provide NADH in the bundle sheath cells [PMID 20188622]. NADH can be used for the production of ATP that is required to drive the PEPCK reaction.
